Organism: Pseudomonas caspiana. Proteins placed by automatic annotation (unreviewed entries).

Sub-pathway: acetyl-CoA and succinyl-CoA from 3-oxoadipate
Step 1 of 2: 3-oxoadipate CoA-transferase (EC 2.8.3.6). Genes: AUC60_05715 (A0A1Y3P4W5), AUC60_03870 (A0A1Y3P6A3), AUC60_03875 (A0A1Y3P6B8), AUC60_05710 (A0A1Y3PDK7)
  3-oxoadipate + succinyl-CoA = 3-oxoadipyl-CoA + succinate [RHEA:12048]

Pathway: beta-ketoadipate pathway (aromatic compound metabolism) in Pseudomonas caspiana.
